Hexose metabolism in Haematococcus lacustris

Class: Carbohydrate metabolism. Proteins placed by automatic annotation (unreviewed entries).

Member: hexokinase (EC 2.7.1.1). Genes: HaLaN_06565 (A0A699Z6M1)
  a D-hexose + ATP = a D-hexose 6-phosphate + ADP + H(+) [RHEA:22740]
